One subsystem of AGORA2 Selenomonas sputigena ATCC 35185, a genome-scale metabolic model of Selenomonas sputigena ATCC 35185, version 2.01: 13 reactions and 15 genes.

1. Carbamoyl-Phosphate Synthase (Glutamine-Hydrolysing), EC 6.3.5.5
   2 ATP + L-glutamine + H2O + Bicarbonate → 2 ADP + Carbamoyl phosphate + L-glutamate + 2 H+ + phosphate  (cytosol)
   Genes: SELSPUOL_RS01140 and SELSPUOL_RS01135

2. aspartate carbamoyltransferase, EC 2.1.3.2
   L-aspartate + Carbamoyl phosphate → N-Carbamoyl-L-aspartate + H+ + phosphate  (cytosol)
   Genes: SELSPUOL_RS01150

3. Dihydroorotase, EC 3.5.2.3
   (S)-dihydroorotate + H2O ⇌ N-Carbamoyl-L-aspartate + H+  (cytosol)
   Genes: SELSPUOL_RS01145

4. CTP Synthase (Glutamine), EC 6.3.4.2
   ATP + L-glutamine + H2O + UTP → ADP + CTP + L-glutamate + 2 H+ + phosphate  (cytosol)
   Genes: SELSPUOL_RS03425

5. dihydoorotic acid dehydrogenase (quinone8), EC 1.3.5.2
   (S)-dihydroorotate + Ubiquinone-8 → Orotate + Ubiquinol-8  (cytosol)
   Genes: SELSPUOL_RS00895 and SELSPUOL_RS00900

6. Orotidine-5-phosphate pyrophosphate phosphoribosyltransferase, EC 2.4.2.10
   Orotate + 5-Phospho-alpha-D-ribose 1-diphosphate → Orotidine 5-phosphate + Diphosphate  (cytosol)
   Genes: SELSPUOL_RS01125

7. Orotidine-5-Phosphate Decarboxylase, EC 4.1.1.23
   H+ + Orotidine 5-phosphate → CO2 + UMP  (cytosol)
   Genes: SELSPUOL_RS01130

8. dihydroorotic acid (menaquinone-8), EC 1.3.5.2
   (S)-dihydroorotate + Menaquinone 8 → Menaquinol 8 + Orotate  (cytosol)
   Genes: SELSPUOL_RS00900 and SELSPUOL_RS00895

9. thymidine kinase GTPThymidine, EC 2.7.1.21
   GTP + Thymidine → dTMP + GDP + H+  (cytosol)

10. Uridine Kinase (ATP:Uridine), EC 2.7.1.213, 2.7.1.48
   ATP + Uridine → ADP + H+ + UMP  (cytosol)
   Genes: SELSPUOL_RS00975

11. uridine kinase (GTP:Uridine), EC 2.7.1.48
   GTP + Uridine → GDP + H+ + UMP  (cytosol)
   Genes: SELSPUOL_RS00975

12. uridine kinase (ITP:Uridine), EC 2.7.1.48
   ITP(3-) + Uridine → H+ + IDP(3-) + UMP  (cytosol)
   Genes: SELSPUOL_RS00975

13. yUMP synthetase, EC 4.2.1.70
   alpha-D-Ribose 5-phosphate + uracil ⇌ H2O + Pseudouridine 5-phosphate  (cytosol)
   Genes: (SELSPUOL_RS07305 and SELSPUOL_RS04815) or unknown genes and (SELSPUOL_RS04630 or SELSPUOL_RS07255) and SELSPUOL_RS04310 and unknown gene)

Subsystem: Pyrimidine synthesis